Vitamin B6 metabolism - Pedobacter heparinus
KEGG pathway phe00750
Organism: Pedobacter heparinus (Prokaryotes > Bacteria > Bacteroidota > Pedobacter)
Genes are placed on KEGG's reference pathway by orthology. The organism may not use every step.
Class: Metabolism > Metabolism of cofactors and vitamins

## Reactions
* 2-Oxo-3-hydroxy-4-phosphobutanoate <=> O-Phospho-4-hydroxy-L-threonine. O-Phospho-4-hydroxy-L-threonine + 2-Oxoglutarate <=> 2-Oxo-3-hydroxy-4-phosphobutanoate + L-Glutamate (R05085, EC 2.6.1.52). Catalysed by phosphoserine aminotransferase: Phep_1857.
* 3-Amino-2-oxopropyl phosphate => Pyridoxine phosphate. 3-Amino-2-oxopropyl phosphate + 1-Deoxy-D-xylulose 5-phosphate <=> Pyridoxine phosphate + Orthophosphate + 2 H2O (R05838, EC 2.6.99.2). Catalysed by pyridoxine 5-phosphate synthase: Phep_3677.
* Pyridoxine phosphate => Pyridoxal phosphate. Pyridoxine phosphate + Oxygen <=> Hydrogen peroxide + Pyridoxal phosphate (R00278, EC 1.4.3.5). Catalysed by pyridoxamine 5'-phosphate oxidase: Phep_1895.
* O-Phospho-4-hydroxy-L-threonine => 4-Hydroxy-L-threonine. O-Phospho-4-hydroxy-L-threonine + H2O <=> 4-Hydroxy-L-threonine + Orthophosphate (R05086, EC 4.2.3.1). Catalysed by threonine synthase: Phep_3574, Phep_3802.
* Pyridoxine <=> Pyridoxal. Pyridoxine + Oxygen <=> Pyridoxal + Hydrogen peroxide (R01711, EC 1.4.3.5). Catalysed by pyridoxamine 5'-phosphate oxidase: Phep_1895.
* Pyridoxamine phosphate => Pyridoxal phosphate. Pyridoxamine phosphate + H2O + Oxygen <=> Pyridoxal phosphate + Ammonia + Hydrogen peroxide (R00277, EC 1.4.3.5). Catalysed by pyridoxamine 5'-phosphate oxidase: Phep_1895.
* Pyridoxamine <=> Pyridoxal. Pyridoxamine + H2O + Oxygen <=> Pyridoxal + Ammonia + Hydrogen peroxide (R01710, EC 1.4.3.5). Catalysed by pyridoxamine 5'-phosphate oxidase: Phep_1895.
